Purine biosynthesis in Fibrobacter succinogenes sub succinogenes S85

Genome GCF_000024665.1 (Other_Bacteria); 17 of 20 orthologous groups present.

- PurF, Glutamine phosphoribosylpyrophosphate amidotransferase (COG0034; EC 2.4.2.14): FISUC_RS00255 (WP_012819896.1, 461 aa), FISUC_RS03550 (WP_014545479.1, 490 aa)
  5-phospho-beta-D-ribosylamine + L-glutamate + diphosphate = 5-phospho-alpha-D-ribose 1-diphosphate + L-glutamine + H2O
- PurD, Phosphoribosylamine-glycine ligase (COG0151; EC 6.3.4.13): FISUC_RS09330 (WP_014546532.1, 430 aa), FISUC_RS13405 (WP_015732375.1, 413 aa)
  5-phospho-beta-D-ribosylamine + glycine + ATP = N(1)-(5-phospho-beta-D-ribosyl)glycinamide + ADP + phosphate + H(+)
- PurN, Folate-dependent phosphoribosylglycinamide formyltransferase (COG0299; EC 2.1.2.2): FISUC_RS13595 (WP_015732389.1, 196 aa)
  N(1)-(5-phospho-beta-D-ribosyl)glycinamide + (6R)-10-formyltetrahydrofolate = N(2)-formyl-N(1)-(5-phospho-beta-D-ribosyl)glycinamide + (6S)-5,6,7,8-tetrahydrofolate + H(+)
- PurT, Formate-dependent phosphoribosylglycinamide formyltransferase (COG0027; EC 2.1.2.-): FISUC_RS02760 (WP_012820398.1, 394 aa)
- PurU, Formyltetrahydrofolate hydrolase (COG0788; EC 3.5.1.10): FISUC_RS02310 (WP_233138457.1, 279 aa)
  (6R)-10-formyltetrahydrofolate + H2O = (6S)-5,6,7,8-tetrahydrofolate + formate + H(+)
- PurL1, Phosphoribosylformylglycinamidine (FGAM) synthase, synthetase domain (COG0046; EC 6.3.5.3): FISUC_RS15510 (WP_014545188.1, 1291 aa)
  N(2)-formyl-N(1)-(5-phospho-beta-D-ribosyl)glycinamide + L-glutamine + ATP + H2O = 2-formamido-N(1)-(5-O-phospho-beta-D-ribosyl)acetamidine + L-glutamate + ADP + phosphate + H(+)
- PurL2, Phosphoribosylformylglycinamidine (FGAM) synthase, glutamine amidotransferase domain (COG0047; EC 6.3.5.3): FISUC_RS15510 (WP_014545188.1, 1291 aa)
  N(2)-formyl-N(1)-(5-phospho-beta-D-ribosyl)glycinamide + L-glutamine + ATP + H2O = 2-formamido-N(1)-(5-O-phospho-beta-D-ribosyl)acetamidine + L-glutamate + ADP + phosphate + H(+)
- PurM, Phosphoribosylaminoimidazole (AIR) synthetase (COG0150; EC 6.3.3.1): FISUC_RS07345 (WP_014546161.1, 341 aa)
  2-formamido-N(1)-(5-O-phospho-beta-D-ribosyl)acetamidine + ATP = 5-amino-1-(5-phospho-beta-D-ribosyl)imidazole + ADP + phosphate + H(+)
- PurE, Phosphoribosylcarboxyaminoimidazole (NCAIR) mutase (COG0041; EC 5.4.99.18): FISUC_RS09335 (WP_014546533.1, 159 aa)
  5-carboxyamino-1-(5-phospho-D-ribosyl)imidazole + H(+) = 5-amino-1-(5-phospho-D-ribosyl)imidazole-4-carboxylate
- PurC, Phosphoribosylaminoimidazole-succinocarboxamide (SAICAR) synthase (COG0152; EC 6.3.2.6): FISUC_RS01065 (WP_012820053.1, 294 aa)
  5-amino-1-(5-phospho-D-ribosyl)imidazole-4-carboxylate + L-aspartate + ATP = (2S)-2-[5-amino-1-(5-phospho-beta-D-ribosyl)imidazole-4-carboxamido]succinate + ADP + phosphate + 2 H(+)
- PurB, Adenylosuccinate lyase (COG0015; EC 4.3.2.2): FISUC_RS14350 (WP_014544966.1, 480 aa)
  (1) N(6)-(1,2-dicarboxyethyl)-AMP = fumarate + AMP. (2) (2S)-2-[5-amino-1-(5-phospho-beta-D-ribosyl)imidazole-4-carboxamido]succinate = 5-amino-1-(5-phospho-beta-D-ribosyl)imidazole-4-carboxamide + fumarate
- PurH, Phosphoribosylaminoimidazolecarboxamide formyltransferase (AICAR transformylase) (COG0138; EC 2.1.2.3): FISUC_RS14440 (WP_014544982.1, 350 aa)
  (6R)-10-formyltetrahydrofolate + 5-amino-1-(5-phospho-beta-D-ribosyl)imidazole-4-carboxamide = 5-formamido-1-(5-phospho-D-ribosyl)imidazole-4-carboxamide + (6S)-5,6,7,8-tetrahydrofolate
- PurO, Archaeal IMP cyclohydrolase (COG3363; EC 3.5.4.10): FISUC_RS14420 (WP_015732441.1, 244 aa)
  IMP + H2O = 5-formamido-1-(5-phospho-D-ribosyl)imidazole-4-carboxamide
- PurA, Adenylosuccinate synthase (COG0104; EC 6.3.4.4): FISUC_RS08140 (WP_014546303.1, 427 aa)
  IMP + L-aspartate + GTP = N(6)-(1,2-dicarboxyethyl)-AMP + GDP + phosphate + 2 H(+)
- GuaB, IMP dehydrogenase/GMP reductase (COG0516; EC 1.1.1.205): FISUC_RS12340 (WP_014547067.1, 485 aa)
  IMP + NAD(+) + H2O = XMP + NADH + H(+)
- GuaA1, GMP synthase, glutamine amidotransferase domain (COG0518; EC 6.3.5.2): FISUC_RS14995 (WP_014545088.1, 611 aa)
  XMP + L-glutamine + ATP + H2O = GMP + L-glutamate + AMP + diphosphate + 2 H(+)
- GuaA2, GMP synthase, PP-ATPase domain/subunit (COG0519; EC 6.3.5.2): FISUC_RS14995 (WP_014545088.1, 611 aa)
  XMP + L-glutamine + ATP + H2O = GMP + L-glutamate + AMP + diphosphate + 2 H(+)
Not found in this genome: PurS (COG1828), PurK (COG0026), PurP (COG1759)
